HSFA7/ HSFA6B-regulatory network-induced by drought and ABA.

Organism: Vicia faba var. faba
Source: Plant Reactome R-VFA-9623703

Inferred computationally, by protein orthology, from the curated rice pathway; names of forms and residue numbers follow that pathway's proteins.

Parent pathway: Response to Drought
Sub-pathways:
- Abscisic acid (ABA) mediated signaling

Members (sub-pathways included) (15): Vfaba.Hedin2.R1.1g242440, Vfaba.Hedin2.R1.1g288200, Vfaba.Hedin2.R1.1g365600, Vfaba.Hedin2.R1.1g410440, Vfaba.Hedin2.R1.1g460160, Vfaba.Hedin2.R1.2g073840, Vfaba.Hedin2.R1.2g174360, Vfaba.Hedin2.R1.3g180400, Vfaba.Hedin2.R1.3g210320, Vfaba.Hedin2.R1.3g212480, Vfaba.Hedin2.R1.4g019440, Vfaba.Hedin2.R1.4g122720, Vfaba.Hedin2.R1.4g143800, Vfaba.Hedin2.R1.4g209520, Vfaba.Hedin2.R1.6g120040